# Retrograde endocannabinoid signaling - Nannospalax galili (Upper Galilee mountains blind mole rat)
KEGG pathway ngi04723
Organism: Nannospalax galili (Upper Galilee mountains blind mole rat) (Eukaryotes > Animals > Mammals > Rodents)
Projected from a reference pathway through KEGG orthologs, so not all of it need apply to this organism.
Class: Organismal Systems > Nervous system

[Interactions and regulation (reference wiring, genes placed by orthology)]
  L-Glutamate activates Gria1 group (Gria1, Gria2, Gria3, Gria4) and Grm1/Grm5.
  Grm1/Grm5 activates Gnaq.
  Gnaq activates Plcb1/Plcb3/Plcb2.
  Plcb1/Plcb3/Plcb2 activates Diacylglycerol.
  Diacylglycerol activates Prkca/Prkcb/Prkcg.
  D-myo-Inositol 1,4,5-trisphosphate activates Itpr1/Itpr3.
  Calcium cation activates Prkca/Prkcb/Prkcg.
  2-Arachidonoylglycerol activates Cnr1.
  Cnr1 activates Gnai1 group (Gnai1, Gnai3, Gnai2, Gnao1, Gnb1, Gnb2, Gnb3, Gnb4, Gnb5, Gng2, Gng3, Gng4, Gng5, Gng7, Gng8, Gng10, Gng11, Gng12, Gng14, Gng13, Gngt1, Gngt2, 103724646 [GNAI], 108490535 [GNG10]).
  Gnai1 group activates Kcnj3 group (Kcnj3, Kcnj6, Kcnj9, Kcnj5) and Mapk3 group (Mapk3, Mapk1, Mapk8, Mapk10, Mapk9, Mapk12, Mapk11, Mapk13, Mapk14).
  Gnai1 group inhibits Cacna1a/Cacna1b and Adcy1 group (Adcy1, Adcy2, Adcy3, Adcy4, Adcy5, Adcy6, Adcy7, Adcy8, Adcy9).
  Anandamide activates Cnr1.
  Adcy1 group activates 3',5'-Cyclic AMP.
  3',5'-Cyclic AMP activates Prkacb/Prkaca.
  2-Arachidonoylglycerol is linked to Cnr1 (relation type not given).
  Cnr1 is linked to Gnai1 group (relation type not given).
  Gnai1 group is linked to Adcy1 group (relation type not given).
  Adcy1 group is linked to 3',5'-Cyclic AMP (relation type not given).
  3',5'-Cyclic AMP is linked to Prkacb/Prkaca (relation type not given).
  Prkacb/Prkaca inhibits ND1 group (ND1, ND2, ND3, ND4, ND4L, ND5, ND6, Ndufv1, Ndufv3, Ndufa1, Ndufa2, Ndufa3, Coxfa4l2, Coxfa4, Ndufa5, Ndufa6, Ndufa7, Ndufa8, Ndufa9, Ndufa10, Ndufab1, Ndufa11, Ndufa12, Ndufa13, Ndufb2, Ndufb3, Ndufb4, Ndufb5, Ndufb6, Ndufb7, Ndufb8, Ndufb9, Ndufb10, Ndufb11, Ndufs1, Ndufs2, Ndufs3, Ndufs4, Ndufs5, Ndufs6, Ndufs7, Ndufs8, Ndufc1, Ndufc2, 103735420 [NDUFV2], 103740029 [NDUFV2], 103743266 [NDUFV2]).
  Anandamide is linked to Cnr1 (relation type not given).

[Genes]
  Mgll (103730350): monoglyceride lipase [K01054; EC 3.1.1.23]
  Prkca (103742202): protein kinase C alpha [K02677; EC 2.7.11.13]
  ND1 (15088436): NADH dehydrogenase subunit 1 [K03878; EC 7.1.1.2]
  ND2 (15088424): NADH dehydrogenase subunit 2 [K03879; EC 7.1.1.2]
  ND3 (15088430): NADH dehydrogenase subunit 3 [K03880; EC 7.1.1.2]
  ND4 (15088432): NADH dehydrogenase subunit 4 [K03881; EC 7.1.1.2]
  ND4L (15088431): NADH dehydrogenase subunit 4L [K03882; EC 7.1.1.2]
  ND5 (15088433): NADH dehydrogenase subunit 5 [K03883; EC 7.1.1.2]
  ND6 (15088434): NADH dehydrogenase subunit 6 [K03884; EC 7.1.1.2]
  Ndufs1 (103744430): NADH:ubiquinone oxidoreductase core subunit S1 [K03934; EC 7.1.1.2]
  Ndufs2 (103745951): NADH:ubiquinone oxidoreductase core subunit S2 [K03935; EC 7.1.1.2]
  Ndufs3 (103742520): NADH:ubiquinone oxidoreductase core subunit S3 [K03936; EC 7.1.1.2]
  Ndufs4 (103734046): NADH:ubiquinone oxidoreductase subunit S4 [K03937]
  Ndufs5 (103747711): NADH:ubiquinone oxidoreductase subunit S5 [K03938]
  Ndufs6 (103749679): NADH:ubiquinone oxidoreductase subunit S6 [K03939]
  Ndufs7 (103737329): NADH:ubiquinone oxidoreductase core subunit S7 [K03940; EC 7.1.1.2]
  Ndufs8 (103744515): NADH:ubiquinone oxidoreductase core subunit S8 [K03941; EC 7.1.1.2]
  Ndufv1 (103725598): NADH:ubiquinone oxidoreductase core subunit V1 [K03942; EC 7.1.1.2]
  103735420: NADH dehydrogenase [ubiquinone] flavoprotein 2, mitochondrial [K03943; EC 7.1.1.2]
  103740029: NADH dehydrogenase [ubiquinone] flavoprotein 2, mitochondrial-like [K03943; EC 7.1.1.2]
  103743266: NADH dehydrogenase [ubiquinone] flavoprotein 2, mitochondrial-like [K03943; EC 7.1.1.2]
  Ndufv3 (103729334): NADH:ubiquinone oxidoreductase subunit V3 [K03944]
  Ndufa1 (103742966): NADH:ubiquinone oxidoreductase subunit A1 [K03945]
  Ndufa2 (103736048): NADH:ubiquinone oxidoreductase subunit A2 [K03946]
  Ndufa3 (103729672): NADH:ubiquinone oxidoreductase subunit A3 [K03947]
  Coxfa4l2 (103742923): NDUFA4, mitochondrial complex associated like 2 [K03948]
  Coxfa4 (103751157): NDUFA4, mitochondrial complex associated [K03948]
  Ndufa5 (103727080): NADH:ubiquinone oxidoreductase subunit A5 [K03949]
  Ndufa6 (103743456): NADH:ubiquinone oxidoreductase subunit A6 [K03950]
  Ndufa7 (103743314): NADH:ubiquinone oxidoreductase subunit A7 [K03951]
  Ndufa8 (103734483): NADH:ubiquinone oxidoreductase subunit A8 [K03952]
  Ndufa9 (103727540): NADH:ubiquinone oxidoreductase subunit A9 [K03953]
  Ndufa10 (103730827): NADH:ubiquinone oxidoreductase subunit A10 [K03954]
  Ndufab1 (103742733): NADH:ubiquinone oxidoreductase subunit AB1 [K03955]
  Ndufa11 (103737201): NADH:ubiquinone oxidoreductase subunit A11 [K03956]
  Ndufb2 (103726106): NADH:ubiquinone oxidoreductase subunit B2 [K03958]
  Ndufb3 (103738676): NADH:ubiquinone oxidoreductase subunit B3 [K03959]
  Ndufb4 (103741953): NADH:ubiquinone oxidoreductase subunit B4 [K03960]
  Ndufb5 (103738589): NADH:ubiquinone oxidoreductase subunit B5 [K03961]
  Ndufb6 (103748443): NADH:ubiquinone oxidoreductase subunit B6 [K03962]
  Ndufb7 (103751840): NADH:ubiquinone oxidoreductase subunit B7 [K03963]
  Ndufb8 (103743985): NADH:ubiquinone oxidoreductase subunit B8 [K03964]
  Ndufb9 (103743906): NADH:ubiquinone oxidoreductase subunit B9 [K03965]
  Ndufb10 (103752441): NADH:ubiquinone oxidoreductase subunit B10 [K03966]
  Ndufc1 (103742366): NADH:ubiquinone oxidoreductase subunit C1 [K03967]
  Ndufc2 (103742997): NADH dehydrogenase [ubiquinone] 1 subunit C2 [K03968]
  Cnr1 (103733077): cannabinoid receptor 1 [K04277]
  Cacna1a (103751913): calcium voltage-gated channel subunit alpha1 A [K04344]
  Prkacb (103728095): protein kinase cAMP-activated catalytic subunit beta [K04345; EC 2.7.11.11]
  Prkaca (103751850): protein kinase cAMP-activated catalytic subunit alpha [K04345; EC 2.7.11.11]
  Gng12 (103743355): G protein subunit gamma 12 [K04347]
  Gng14 (103751889): guanine nucleotide-binding protein G(I)/G(S)/G(O) subunit gamma-7 [K04347]
  Mapk3 (103726390): mitogen-activated protein kinase 3 [K04371; EC 2.7.11.24]
  Mapk1 (103741442): mitogen-activated protein kinase 1 [K04371; EC 2.7.11.24]
  Mapk8 (103735023): mitogen-activated protein kinase 8 [K04440; EC 2.7.11.24]
  Mapk10 (103748972): mitogen-activated protein kinase 10 [K04440; EC 2.7.11.24]
  Mapk9 (103749366): mitogen-activated protein kinase 9 [K04440; EC 2.7.11.24]
  Mapk12 (103735473): mitogen-activated protein kinase 12 [K04441; EC 2.7.11.24]
  Mapk11 (103735474): mitogen-activated protein kinase 11 [K04441; EC 2.7.11.24]
  Mapk13 (103739659): mitogen-activated protein kinase 13 [K04441; EC 2.7.11.24]
  Mapk14 (103739660): mitogen-activated protein kinase 14 [K04441; EC 2.7.11.24]
  Gnao1 (103749858): G protein subunit alpha o1 [K04534]
  Gnb1 (103749764): G protein subunit beta 1 [K04536]
  Gnb2 (103733509): G protein subunit beta 2 [K04537]
  Gnb4 (103738592): G protein subunit beta 4 [K04538]
  Gnb5 (103731407): G protein subunit beta 5 [K04539]
  Gng3 (103737671): G protein subunit gamma 3 [K04540]
  Gng4 (103745125): G protein subunit gamma 4 [K04541]
  Gng5 (103728101): G protein subunit gamma 5 [K04542]
  Gng7 (103737284): G protein subunit gamma 7 [K04543]
  Gng8 (103724710): G protein subunit gamma 8 [K04544]
  Gng10 (103732533): G protein subunit gamma 10 [K04545]
  108490535: guanine nucleotide-binding protein G(I)/G(S)/G(O) subunit gamma-10 [K04545]
  Gng11 (103725218): G protein subunit gamma 11 [K04546]
  Gng13 (103752404): G protein subunit gamma 13 [K04547]
  Gngt1 (103725217): G protein subunit gamma transducin 1 [K04548]
  Gngt2 (103738360): G protein subunit gamma transducin 2 [K04549]
  Grm1 (103737030): glutamate metabotropic receptor 1 [K04603]
  Grm5 (103742957): glutamate metabotropic receptor 5 [K04604]
  103724646: guanine nucleotide-binding protein G(i) subunit alpha-2-like [K04630]
  Gnai1 (103732220): G protein subunit alpha i1 [K04630]
  Gnai3 (103747835): G protein subunit alpha i3 [K04630]
  Gnai2 (103750163): G protein subunit alpha i2 [K04630]
  Gnaq (103734421): guanine nucleotide-binding protein G(q) subunit alpha [K04634]
  Cacna1b (103732608): calcium voltage-gated channel subunit alpha1 B [K04849]
  Cacna1c (103739378): calcium voltage-gated channel subunit alpha1 C [K04850]
  Cacna1d (103749025): calcium voltage-gated channel subunit alpha1 D [K04851]
  Cacna1f (103741673): calcium voltage-gated channel subunit alpha1 F [K04853]
  Cacna1s (103731814): calcium voltage-gated channel subunit alpha1 S [K04857]
  Itpr1 (103751203): inositol 1,4,5-trisphosphate receptor type 1 [K04958]
  Itpr3 (103739696): inositol 1,4,5-trisphosphate receptor type 3 [K04960]
  Kcnj3 (103733966): potassium voltage-gated channel subfamily J member 3 [K04997]
  Kcnj5 (103740685): potassium voltage-gated channel subfamily J member 5 [K04999]
  Kcnj6 (103750100): potassium voltage-gated channel subfamily J member 6 [K05000]
  Kcnj9 (103740232): potassium voltage-gated channel subfamily J member 9 [K05002]
  Gabra6 (103724561): gamma-aminobutyric acid type A receptor alpha6 subunit [K05175]
  Gabra1 (103724562): gamma-aminobutyric acid type A receptor alpha1 subunit [K05175]
  Gabra3 (103731176): gamma-aminobutyric acid type A receptor alpha3 subunit [K05175]
  Gabra5 (103734602): gamma-aminobutyric acid type A receptor alpha5 subunit [K05175]
  Gabra2 (103737865): gamma-aminobutyric acid type A receptor alpha2 subunit [K05175]
  Gabra4 (103737867): gamma-aminobutyric acid type A receptor alpha4 subunit [K05175]
  Gabrb2 (103724560): gamma-aminobutyric acid type A receptor beta2 subunit [K05181]
  Gabrb3 (103734601): gamma-aminobutyric acid type A receptor beta3 subunit [K05181]
  Gabrb1 (103737868): gamma-aminobutyric acid type A receptor beta1 subunit [K05181]
  Gabrd (103749768): gamma-aminobutyric acid type A receptor delta subunit [K05184]
  Gabre (103731174): gamma-aminobutyric acid type A receptor epsilon subunit [K05185]
  Gabrg2 (103724563): gamma-aminobutyric acid type A receptor gamma2 subunit [K05186]
  Gabrg3 (103734603): gamma-aminobutyric acid type A receptor gamma3 subunit [K05186]
  Gabrg1 (103737864): gamma-aminobutyric acid type A receptor gamma1 subunit [K05186]
  Gabrp (103748180): gamma-aminobutyric acid type A receptor pi subunit [K05189]
  Gabrr1 (103733071): gamma-aminobutyric acid type A receptor rho1 subunit [K05190]
  103733081: gamma-aminobutyric acid receptor subunit rho-2-like [K05190]
  Gabrr3 (103741045): gamma-aminobutyric acid type A receptor rho3 subunit [K05190]
  Gabrq (103731177): gamma-aminobutyric acid type A receptor theta subunit [K05192]
  Gria1 (103741511): glutamate ionotropic receptor AMPA type subunit 1 [K05197]
  Gria2 (103751007): glutamate ionotropic receptor AMPA type subunit 2 [K05198]
  Gria3 (103734852): glutamate ionotropic receptor AMPA type subunit 3 [K05199]
  Gria4 (103731319): glutamate ionotropic receptor AMPA type subunit 4 [K05200]
  Plcb1 (103735195): phospholipase C beta 1 [K05858; EC 3.1.4.11]
  Plcb3 (103738797): phospholipase C beta 3 [K05858; EC 3.1.4.11]
  Plcb2 (103741502): phospholipase C beta 2 [K05858; EC 3.1.4.11]
  Gnb3 (103727502): G protein subunit beta 3 [K07825]
  Gng2 (103739246): G protein subunit gamma 2 [K07826]
  Adcy1 (103741433): adenylate cyclase 1 [K08041; EC 4.6.1.1]
  Adcy2 (103735350): adenylate cyclase 2 [K08042; EC 4.6.1.1]
  Adcy3 (103746460): adenylate cyclase 3 [K08043; EC 4.6.1.1]
  Adcy4 (103739411): adenylate cyclase 4 [K08044; EC 4.6.1.1]
  Adcy5 (103741989): adenylate cyclase 5 [K08045; EC 4.6.1.1]
  Adcy6 (103750558): adenylate cyclase 6 [K08046; EC 4.6.1.1]
  Adcy7 (103730120): adenylate cyclase 7 [K08047; EC 4.6.1.1]
  Adcy8 (103743923): adenylate cyclase 8 [K08048; EC 4.6.1.1]
  Adcy9 (103744458): adenylate cyclase 9 [K08049; EC 4.6.1.1]
  Ndufb11 (103726494): NADH:ubiquinone oxidoreductase subunit B11 [K11351]
  Ndufa12 (103733271): NADH:ubiquinone oxidoreductase subunit A12 [K11352]
  Ndufa13 (103726834): NADH:ubiquinone oxidoreductase subunit A13 [K11353]
  Ptgs2 (103726651): prostaglandin-endoperoxide synthase 2 [K11987; EC 1.14.99.1]
  103734672: MFS transporter, ACS family, solute carrier family 17 (sodium-dependent inorganic phosphate cotransporter), member 6/7/8 [K12302]
  Slc17a7 (103743660): MFS transporter, ACS family, solute carrier family 17 (sodium-dependent inorganic phosphate cotransporter), member 6/7/8 [K12302]
  Slc17a6 (103748153): MFS transporter, ACS family, solute carrier family 17 (sodium-dependent inorganic phosphate cotransporter), member 6/7/8 [K12302]
  Slc17a8 (103748498): MFS transporter, ACS family, solute carrier family 17 (sodium-dependent inorganic phosphate cotransporter), member 6/7/8 [K12302]
  Abhd6 (103740533): abhydrolase domain containing 6 [K13700; EC 3.1.1.23]
  Daglb (103726440): diacylglycerol lipase beta [K13806; EC 3.1.1.116]
  Dagla (103729120): diacylglycerol lipase alpha [K13806; EC 3.1.1.116]
  Napepld (103732204): N-acyl phosphatidylethanolamine phospholipase D [K13985; EC 3.1.4.54]
  Slc32a1 (103747235): solute carrier family 32 (vesicular inhibitory amino acid transporter) [K15015]
  Rims1 (103752498): regulating synaptic membrane exocytosis 1 [K15291]
  Faah (103730314): fatty acid amide hydrolase [K15528; EC 3.5.1.99]
  Prkcb (103746928): protein kinase C beta [K19662; EC 2.7.11.13]
  Prkcg (103729666): protein kinase C gamma [K19663; EC 2.7.11.13]
